KCNS1: predicted functional interactions
Reactome functional interaction network. Organism: Homo sapiens.

KCNS1 has a predicted functional interaction (classifier score) with KCNA1 (0.88), KCNA2 (0.89), KCNA6 (0.89), KCNA7 (0.91), KCNB1 (0.91), KCNG1 (0.96), KCNQ4 (0.91), KCNS2 (0.91).